EMBL GEMs Roseovarius tolerans DSM 11457: Butanoate metabolism
Organism: Roseovarius tolerans DSM 11457
3 reactions and 2 genes.
The model file names no subsystems; reactions are grouped by the subsystem or pathway that their identifiers have in BiGG, VMH, KEGG or MetaCyc, so a group may be only a fragment of its pathway.

1. Acetoin dehydrogenase (ACTD), EC 1.1.1.303
   NAD+ + R Acetoin → H+ + NADH + Diacetyl  (cytosol)
   Genes: WP_074788140.1

2. Acetoin dehydrogenase (ACTDa)
   NADP+ + R Acetoin → H+ + NADPH + Diacetyl  (cytosol)
   Genes: WP_074788140.1

3. HCO3 equilibration reaction (HCO3E), EC 4.2.1.1
   CO2 + H2O ⇌ H+ + Bicarbonate  (cytosol)
   Genes: WP_074785473.1 (can also be spontaneous)